One subsystem of EMBL GEMs Legionella tucsonensis ATCC 49180, a genome-scale metabolic model of Legionella tucsonensis ATCC 49180: 26 reactions and 20 genes.
The model file names no subsystems; reactions are grouped by the subsystem or pathway that their identifiers have in BiGG, VMH, KEGG or MetaCyc, so a group may be only a fragment of its pathway.

1. Acetaldehyde reversible transport
   Acetaldehyde [extracellular space] <-> Acetaldehyde [cytosol]
   Genes: none (spontaneous)

2. L arganine reversible transport via proton symport
   L-Arginine [extracellular space] + H+ [extracellular space] -> L-Arginine [cytosol] + H+ [cytosol]
   Genes: WP_058520984.1 or WP_058521561.1

3. Aspartate transport via proton symport (2 H)
   L-Aspartate [extracellular space] + 2 H+ [extracellular space] -> L-Aspartate [cytosol] + 2 H+ [cytosol]
   Genes: WP_058519715.1

4. Benzoate transport (diffusion)
   Benzoate [extracellular space] <-> Benzoate [cytosol]
   Genes: none (spontaneous)

5. CO2 transporter via diffusion
   CO2 [extracellular space] <-> CO2 [cytosol]
   Genes: none (spontaneous)

6. Ethanolamine transport via diffusion  extracellular
   Ethanolamine [extracellular space] <-> Ethanolamine [cytosol]

7. Fumarate transport via proton symport (2 H)
   Fumarate [extracellular space] + 2 H+ [extracellular space] -> Fumarate [cytosol] + 2 H+ [cytosol]
   Genes: WP_058519715.1

8. D-glucose transport in via proton symport
   D-Glucose [extracellular space] + H+ [extracellular space] -> D-Glucose [cytosol] + H+ [cytosol]
   Genes: WP_058520157.1

9. H2O transport via diffusion
   H2O [extracellular space] <-> H2O [cytosol]
   Genes: none (spontaneous)

10. H2St
   Hydrogen sulfide [extracellular space] <-> Hydrogen sulfide [cytosol]
   Genes: none (spontaneous)

11. Potassium reversible transport  via proton symport
   H+ [extracellular space] + Potassium [extracellular space] -> H+ [cytosol] + Potassium [cytosol]
   Genes: WP_058519969.1 or WP_058520829.1

12. L lactate reversible transport via proton symport
   H+ [extracellular space] + L-Lactate [extracellular space] <-> H+ [cytosol] + L-Lactate [cytosol]

13. L lysine reversible transport via proton symport
   H+ [extracellular space] + L-Lysine [extracellular space] -> H+ [cytosol] + L-Lysine [cytosol]
   Genes: WP_058520373.1

14. Malate transport via proton symport (2 H)
   2 H+ [extracellular space] + L-Malate [extracellular space] -> 2 H+ [cytosol] + L-Malate [cytosol]
   Genes: WP_058519715.1

15. D mannose transport in via proton symport
   H+ [extracellular space] + D-Mannose [extracellular space] -> H+ [cytosol] + D-Mannose [cytosol]
   Genes: WP_058520709.1

16. Sodium proton antiporter  HNA is 11
   Sodium [cytosol] + H+ [extracellular space] -> H+ [cytosol] + Sodium [extracellular space]
   Genes: WP_058521777.1 or WP_058521778.1 or WP_058521779.1 or WP_058521780.1 or WP_058521781.1 or WP_058521978.1 or WP_058521979.1

17. Ammonia reversible transport
   Ammonium [extracellular space] <-> Ammonium [cytosol]
   Genes: none (spontaneous)

18. O2 transport  diffusion
   O2 [extracellular space] <-> O2 [cytosol]
   Genes: none (spontaneous)

19. Phosphate reversible transport via symport
   H+ [extracellular space] + Phosphate [extracellular space] <-> H+ [cytosol] + Phosphate [cytosol]
   Genes: WP_058519530.1 or WP_058521399.1

20. L proline reversible transport via proton symport
   H+ [extracellular space] + L-Proline [extracellular space] <-> H+ [cytosol] + L-Proline [cytosol]
   Genes: WP_058522008.1

21. Pyridoxine transport via diffusion
   Pyridoxine [extracellular space] <-> Pyridoxine [cytosol]

22. SO4t4 2
   2 Sodium [extracellular space] + Sulfate [extracellular space] -> 2 Sodium [cytosol] + Sulfate [cytosol]
   Genes: WP_058520052.1

23. Spermidine transport out via proton antiport
   Spermidine [cytosol] + H+ [extracellular space] -> H+ [cytosol] + Spermidine [extracellular space]
   Genes: WP_058521524.1

24. Succinate transport via proton symport (2 H)
   2 H+ [extracellular space] + Succinate [extracellular space] -> 2 H+ [cytosol] + Succinate [cytosol]
   Genes: WP_058519715.1

25. Ornithine transport via diffusion
   Ornithine [extracellular space] <-> Ornithine [cytosol]

26. Putrescine/ornithine antiporter
   Ornithine [cytosol] + Putrescine [extracellular space] <-> Putrescine [cytosol] + Ornithine [extracellular space]

Subsystem: Transport, extracellular